Photorespiration

Organism: Hordeum vulgare
Source: Plant Reactome R-HVU-1119312; GO: photorespiration (GO:0009853)

Inferred computationally, by protein orthology, from the curated rice pathway; names of forms and residue numbers follow that pathway's proteins.

Parent pathway: Metabolism and regulation

Steps (the source gives no order; links and order are inferred where one step's product is used by another):

1. glycolate+O2 -> glyoxylate+H2O2
Inputs: glycolate
Outputs: glyoxylate
Takes place in: peroxisomal matrix
Enzyme or catalyst: GLO, (S)-2-hydroxy-acid oxidase activity (EC 1.1.3.15)
Where:
  GLO = any of LOC123426254, LOC123425301, LOC123427787, LOC123452579
Leads to: step 4, step 2

2. serine+glyoxylate -> glycine+hydroxypyruvate
Inputs: L-Ser + glyoxylate
Outputs: hydroxypyruvate + Gly
Takes place in: peroxisomal matrix
Enzyme or catalyst: LOC123410884, L-serine:glyoxylate transaminase activity (EC 2.6.1.45)
Where:
  L-Ser = L-serine
  hydroxypyruvate = 3-hydroxypyruvic acid
  Gly = glycine
Leads to: step 3

3. hydroxypyruvate+NADH -> glycerate+NAD+
Inputs: hydroxypyruvate + NADH
Outputs: glycerate + NAD+
Takes place in: peroxisomal matrix
Enzyme or catalyst: LOC123406003, hydroxypyruvate reductase (NADH) activity (EC 1.1.1.29)
Where:
  glycerate = D-glyceric acid

4. glyoxylate+glutamate -> glycine+alpha-ketoglutarate
Inputs: L-Glu + glyoxylate
Outputs: Gly + 2OG
Takes place in: peroxisomal matrix
Enzyme or catalyst: LOC123426353, glycine:2-oxoglutarate transaminase activity (EC 2.6.1.4)
Where:
  L-Glu = L-glutamic acid
  2OG = 2-oxoglutarate(2-)

5. D-ribulose-1,5-bisphosphate+O2 -> 2-phosphoglycolate+3-phosphoglycerate
Inputs: D-ribulose-1,5-bisphosphate + O2
Outputs: 2-phosphoglycolate + 3PG
Takes place in: chloroplast
Enzyme or catalyst: RuBisCO, ribulose-bisphosphate carboxylase activity (EC 4.1.1.39)
Where:
  D-ribulose-1,5-bisphosphate = D-ribose 1,5-bisphosphate
  2-phosphoglycolate = 2-phosphoglycolic acid
  3PG = 3-phosphonato-D-glycerate(3-)
  RuBisCO = complex of Homologues of rbcS, Homologues of rbcL
  Homologues of rbcS = any of LOC123424523, LOC123424519, LOC123429294, LOC123395171
  Homologues of rbcL = any of LOC123423686, HORVU.MOREX.r3.5HG0423750, HORVU.MOREX.r3.6HG0586640
Leads to: step 6

6. 2-phosphoglycolate+H2O -> glycolate+phosphate
Inputs: 2-phosphoglycolate + H2O
Outputs: glycolate + phosphate
Takes place in: chloroplast
Enzyme or catalyst: LOC123395552, phosphoglycolate phosphatase activity (EC 3.1.3.18)
Where:
  glycolate = glycolic acid

7. glycine+5,10-CH2-THF -> serine+THF
Inputs: Gly + 5,10-methylene-THF
Outputs: L-Ser + THF
Takes place in: mitochondrial matrix
Where:
  5,10-methylene-THF = (6R)-5,10-methylenetetrahydrofolate(2-)
  THF = (6S)-5,6,7,8-tetrahydrofolate(2-)
Leads to: step 8

8. glycine+NAD+THF -> 5,10-ch2-THF+CO2+NH3+NADH
Inputs: Gly + NAD+ + THF
Outputs: 5,10-methylene-THF + CO2 + NADH + NH3
Takes place in: mitochondrial matrix
Enzyme or catalyst: GDC, glycine dehydrogenase (decarboxylating) activity (EC 1.4.4.2)
Where:
  GDC = complex of LOC123403997, LOC123409249, LOC123444252, LOC123427785
Leads to: step 7

9. glycerate+ATP -> 3-phosphoglycerate+ADP
Inputs: glycerate + ATP
Outputs: ADP + 3PG
Takes place in: chloroplast

Members (19): HORVU.MOREX.r3.5HG0423750, HORVU.MOREX.r3.6HG0586640, LOC123395171, LOC123395552, LOC123403997, LOC123406003, LOC123409249, LOC123410884, LOC123423686, LOC123424519, LOC123424523, LOC123425301, LOC123426254, LOC123426353, LOC123427785, LOC123427787, LOC123429294, LOC123444252, LOC123452579